Inositol phosphate metabolism - Colwellia psychrerythraea
KEGG pathway cps00562
Organism: Colwellia psychrerythraea (Prokaryotes > Bacteria > other Gammaproteobacteria > Colwellia)
The steps and any description are KEGG's general ones. This genome's genes are matched to them by orthology.
Class: Metabolism > Carbohydrate metabolism

Reactions
- 1D-myo-Inositol 3-phosphate => myo-Inositol. 1D-myo-Inositol 3-phosphate + H2O <=> myo-Inositol + Orthophosphate (R01187, EC 3.1.3.25). Catalysed by myo-inositol-1(or 4)-monophosphatase: suhB (CPS_1128).
- Inositol 1-phosphate => myo-Inositol. Inositol 1-phosphate + H2O <=> myo-Inositol + Orthophosphate (R01185, EC 3.1.3.25). Catalysed by myo-inositol-1(or 4)-monophosphatase: suhB.
- 3-Oxopropanoate => Acetyl-CoA. 3-Oxopropanoate + CoA + NAD+ <=> Acetyl-CoA + CO2 + NADH + H+ (R00705, EC 1.2.1.18, 1.2.1.27). Catalysed by malonate-semialdehyde dehydrogenase (acetylating) / methylmalonate-semialdehyde dehydrogenase: mmsA1 (CPS_0098), mmsA2 (CPS_1432), mmsA3 (CPS_3423), mmsA4 (CPS_4060).
- 3-Oxopropanoate => Acetyl-CoA. 3-Oxopropanoate + CoA + NADP+ <=> Acetyl-CoA + CO2 + NADPH + H+ (R00706, EC 1.2.1.18). Catalysed by malonate-semialdehyde dehydrogenase (acetylating) / methylmalonate-semialdehyde dehydrogenase: mmsA1, mmsA2, mmsA3, mmsA4.
- Glycerone phosphate => D-Glyceraldehyde 3-phosphate. D-Glyceraldehyde 3-phosphate <=> Glycerone phosphate (R01015, EC 5.3.1.1). Catalysed by triosephosphate isomerase (TIM): tpiA (CPS_3448).
- myo-Inositol 4-phosphate => myo-Inositol. myo-Inositol 4-phosphate + H2O <=> myo-Inositol + Orthophosphate (R01186, EC 3.1.3.25). Catalysed by myo-inositol-1(or 4)-monophosphatase: suhB.
